Pathway: Thiamine metabolism - Tannerella forsythia
KEGG pathway tfo00730
Organism: Tannerella forsythia (Prokaryotes > Bacteria > Bacteroidota > Tannerella)
Derived from the reference map by orthology, which does not show that the pathway is active here.
Class: Metabolism > Metabolism of cofactors and vitamins

Reactions:
Aminoimidazole ribotide => 4-Amino-2-methyl-5-(phosphooxymethyl)pyrimidine. Aminoimidazole ribotide + S-Adenosyl-L-methionine <=> 4-Amino-2-methyl-5-(phosphooxymethyl)pyrimidine + 5'-Deoxyadenosine + L-Methionine + Formate + CO (R03472, EC 4.1.99.17). Catalysed by phosphomethylpyrimidine synthase: BFO_2035.
Thiamin monophosphate => Thiamin diphosphate. ATP + Thiamin monophosphate <=> ADP + Thiamin diphosphate (R00617, EC 2.7.4.16). Catalysed by thiamine-monophosphate kinase: thiL (BFO_2842).
Thiamin monophosphate => Thiamine. Thiamin monophosphate + H2O <=> Thiamine + Orthophosphate (R02135, EC 3.1.3.1, 3.1.3.100). Catalysed by alkaline phosphatase: BFO_2659; ribosome biogenesis GTPase / thiamine phosphate phosphatase: rsgA (BFO_1340).
Thiamine => Thiamin diphosphate. ATP + Thiamine <=> AMP + Thiamin diphosphate (R00619, EC 2.7.6.2). Catalysed by thiamine pyrophosphokinase: BFO_1632.
Thiamin diphosphate => Thiamin monophosphate. Thiamin diphosphate + H2O <=> Thiamin monophosphate + Orthophosphate (R00615, EC 3.6.1.-). Catalysed by ribosome biogenesis GTPase / thiamine phosphate phosphatase: rsgA.
Thiamin diphosphate => Thiamin triphosphate. Thiamin diphosphate + ADP <=> Thiamin triphosphate + AMP (R11319, EC 2.7.4.3). Catalysed by adenylate kinase: BFO_2152.
D-Glyceraldehyde 3-phosphate + Pyruvate => 1-Deoxy-D-xylulose 5-phosphate. Pyruvate + D-Glyceraldehyde 3-phosphate <=> 1-Deoxy-D-xylulose 5-phosphate + CO2 (R05636, EC 2.2.1.7). Catalysed by 1-deoxy-D-xylulose-5-phosphate synthase: dxs (BFO_0517).
